A KEGG organism pathway
Organism: Cardiobacterium hominis (Prokaryotes > Bacteria > other Gammaproteobacteria > Cardiobacterium)
Projected from a reference pathway through KEGG orthologs, so not all of it need apply to this organism.
Only part of this genome's gene assignments is listed here.

[Reactions]
  2-Oxo-3-hydroxy-4-phosphobutanoate <=> O-Phospho-4-hydroxy-L-threonine. O-Phospho-4-hydroxy-L-threonine + 2-Oxoglutarate <=> 2-Oxo-3-hydroxy-4-phosphobutanoate + L-Glutamate (R05085, EC 2.6.1.52). Catalysed by phosphoserine aminotransferase: serC_1 (NCTC10426_01641), serC_2 (NCTC10426_02001).
  Pyridoxine phosphate => Pyridoxal phosphate. Pyridoxine phosphate + Oxygen <=> Hydrogen peroxide + Pyridoxal phosphate (R00278, EC 1.4.3.5). Catalysed by pyridoxamine 5'-phosphate oxidase: pdxH (NCTC10426_01223).
  O-Phospho-4-hydroxy-L-threonine => 4-Hydroxy-L-threonine. O-Phospho-4-hydroxy-L-threonine + H2O <=> 4-Hydroxy-L-threonine + Orthophosphate (R05086, EC 4.2.3.1). Catalysed by threonine synthase: thrC (NCTC10426_01829).
  Pyridoxal => Pyridoxal phosphate. ATP + Pyridoxal <=> ADP + Pyridoxal phosphate (R00174, EC 2.7.1.35). Catalysed by pyridoxine kinase: pdxK_2 (NCTC10426_00174).
  Pyridoxine <=> Pyridoxal. Pyridoxine + Oxygen <=> Pyridoxal + Hydrogen peroxide (R01711, EC 1.4.3.5). Catalysed by pyridoxamine 5'-phosphate oxidase: pdxH.
  Pyridoxine => Pyridoxine phosphate. ATP + Pyridoxine <=> ADP + Pyridoxine phosphate (R01909, EC 2.7.1.35). Catalysed by pyridoxine kinase: pdxK_2.
  Pyridoxamine phosphate => Pyridoxal phosphate. Pyridoxamine phosphate + H2O + Oxygen <=> Pyridoxal phosphate + Ammonia + Hydrogen peroxide (R00277, EC 1.4.3.5). Catalysed by pyridoxamine 5'-phosphate oxidase: pdxH.
  Pyridoxamine <=> Pyridoxal. Pyridoxamine + H2O + Oxygen <=> Pyridoxal + Ammonia + Hydrogen peroxide (R01710, EC 1.4.3.5). Catalysed by pyridoxamine 5'-phosphate oxidase: pdxH.
  Pyridoxamine => Pyridoxamine phosphate. ATP + Pyridoxamine <=> ADP + Pyridoxamine phosphate (R02493, EC 2.7.1.35). Catalysed by pyridoxine kinase: pdxK_2.

This pathway is Vitamin B6 metabolism - Cardiobacterium hominis.
KEGG pathway chj00750
Class: Metabolism > Metabolism of cofactors and vitamins
